Coenzyme metabolism > iron-sulfur cluster assembly machinery > mitochondrial ISC system > assembly phase > adrenodoxin
Selaginella moellendorffii, MapMan bin assignment (PLAZA 5.0)

Identifier: 7.11.2.1.5
Parent bin: Coenzyme metabolism > iron-sulfur cluster assembly machinery > mitochondrial ISC system > assembly phase

Genes assigned to this bin (3):
- SMO361G0018
- SMO361G0025
- SMO367G1254
